Nucleotides in Sporosarcina psychrophila DSM 6497
Subsystem of EMBL GEMs Sporosarcina psychrophila DSM 6497, a genome-scale metabolic model of Sporosarcina psychrophila DSM 6497. It holds 3 reactions and 4 genes.
The model file names no subsystems; reactions are grouped by the subsystem or pathway that their identifiers have in BiGG, VMH, KEGG or MetaCyc, so a group may be only a fragment of its pathway.

- DAMP + DATP <-> 2 DADP in the cytosol. Adenylate kinase (d form), encoded by WP_067204801.1.
- ATP + DIDP -> ADP + DITP in the cytosol. Nucleoside-diphosphate kinase (ATP dIDP) (EC 2.7.4.6), encoded by WP_067210372.1.
- ATP + H+ + Sulfate -> Adenosine 5'-phosphosulfate + Diphosphate in the cytosol. Sulfate adenylyltransferase (EC 2.7.7.4), encoded by WP_067208941.1 or WP_067210863.1.